Pathway: Non-homologous end-joining - Nonomuraea gerenzanensis
KEGG pathway ngn03450
Organism: Nonomuraea gerenzanensis (Prokaryotes > Bacteria > Actinomycetota > Nonomuraea)
Genes are placed on KEGG's reference pathway by orthology. The organism may not use every step.
Only part of this genome's gene assignments is listed here.
Class: Genetic Information Processing > Replication and repair

[Genes]
  ligD (LCN96_18550): non-homologous end-joining DNA ligase [K01971; EC 6.5.1.1]
